L-proline biosynthesis in Arminella tubonensis

Class: Amino-acid biosynthesis. Proteins placed by automatic annotation (unreviewed entries).

Sub-pathway: L-glutamate 5-semialdehyde from L-glutamate
Step 1 of 2: glutamate 5-kinase (EC 2.7.2.11). Genes: proB (CPY51_26015, A0A2W4C8D8)
  L-glutamate + ATP = L-glutamyl 5-phosphate + ADP [RHEA:14877]
Step 2 of 2: glutamate-5-semialdehyde dehydrogenase (EC 1.2.1.41). Genes: proA (CPY51_26020, A0A2W4EEG7)
  L-glutamate 5-semialdehyde + phosphate + NADP(+) = L-glutamyl 5-phosphate + NADPH + H(+) [RHEA:19541]

Sub-pathway: L-glutamate 5-semialdehyde from L-ornithine
Step 1 of 1: ornithine aminotransferase (EC 2.6.1.13). Genes: rocD (CPY51_24950, A0A2W4C7N7)
  a 2-oxocarboxylate + L-ornithine = L-glutamate 5-semialdehyde + an L-alpha-amino acid [RHEA:13877]

Sub-pathway: L-proline from L-glutamate 5-semialdehyde
Step 1 of 1: pyrroline-5-carboxylate reductase (EC 1.5.1.2). Genes: proC (CPY51_12955, A0A2W4CSG1)
  L-proline + NAD(+) = (S)-1-pyrroline-5-carboxylate + NADH + 2 H(+) [RHEA:14105]
  L-proline + NADP(+) = (S)-1-pyrroline-5-carboxylate + NADPH + 2 H(+) [RHEA:14109]
